One subsystem of AGORA2 Kandleria vitulina DSM 20405, a genome-scale metabolic model of Kandleria vitulina DSM 20405, version 2.01: 4 reactions and 2 genes.
Reactions are grouped by the subsystem they have in other AGORA2 strains.

1. Dimethylallyltranstransferase, EC 2.5.1.1
   Dimethylallyl diphosphate + Isopentenyl diphosphate → Geranyl diphosphate + Diphosphate  (cytoplasm)
   Genes: g.241318.CDS.555 and g.241318.CDS.555 and g.241318.CDS.555 and unknown gene
   Rhea 22411; KEGG R01658; MetaNetX MNXR97512

2. Geranyltranstransferase, EC 2.5.1.10
   Geranyl diphosphate + Isopentenyl diphosphate → Farnesyl diphosphate + Diphosphate  (cytoplasm)
   Genes: (g.241318.CDS.555 and g.241318.CDS.555 and g.241318.CDS.555 and unknown gene) or g.241318.CDS.555
   Rhea 19364; KEGG R02003; MetaNetX MNXR99634

3. Farnesyltranstransferase, EC 2.5.1.29
   Farnesyl diphosphate + Isopentenyl diphosphate → 2-trans,6-trans,10-trans-geranylgeranyl diphosphate(3-) + Diphosphate  (cytoplasm)
   Genes: g.241318.CDS.555
   MetaNetX MNXR55435

4. Farnesyltranstransferase (Trans, Trans, Cis-Geranylgeranyl Diphosphate-Generating), EC 2.5.1.-
   Farnesyl diphosphate + Isopentenyl diphosphate → Diphosphate + trans,trans,cis-Geranylgeranyl diphosphate  (cytoplasm)
   Genes: g.241318.CDS.928
   MetaNetX MNXR99666

Genes: g.241318.CDS.555, g.241318.CDS.928

Subsystem: Cholesterol metabolism